MapMan bin: DNA damage response > DNA damage sensing and signalling > DNA damage checkpoint activation > 9-1-1 DNA damage sensor complex > component RAD9
Species: Secale cereale
Database: MapMan bin assignment (PLAZA 5.0)
Identifier: 14.1.3.2.1
Parent bin: DNA damage response > DNA damage sensing and signalling > DNA damage checkpoint activation > 9-1-1 DNA damage sensor complex

Genes assigned to this bin (1):
- GWHGASIY019863
